L-phenylalanine biosynthesis in Halomonas halmophila

Class: Amino-acid biosynthesis. Proteins placed by automatic annotation (unreviewed entries).

Sub-pathway: phenylpyruvate from prephenate
Step 1 of 1: prephenate dehydratase (EC 4.2.1.51); chorismate mutase (EC 5.4.99.5). Genes: HHA01_15390 (A0A4Y4EX89)
  prephenate + H(+) = 3-phenylpyruvate + CO2 + H2O [RHEA:21648]
  chorismate = prephenate [RHEA:13897]
